# Sulfur metabolism - Metapseudomonas furukawaii
KEGG pathway pfuw00920
Organism: Metapseudomonas furukawaii (Prokaryotes > Bacteria > other Gammaproteobacteria > Metapseudomonas)
The steps and any description are KEGG's general ones. This genome's genes are matched to them by orthology.
Class: Metabolism > Energy metabolism

## Assimilatory sulfate reduction, sulfate => H2S (module M00176, complete in this genome)
1. Sulfate <=> Adenylyl sulfate. ATP + Sulfate <=> Diphosphate + Adenylyl sulfate (R00529, EC 2.7.7.4). Catalysed by bifunctional enzyme CysN/CysC: KF707C_9750; sulfate adenylyltransferase subunit 2: KF707C_9740; sulfate adenylyltransferase: KF707C_38470.
2. Adenylyl sulfate => 3'-Phosphoadenylyl sulfate. ATP + Adenylyl sulfate <=> ADP + 3'-Phosphoadenylyl sulfate (R00509, EC 2.7.1.25). Catalysed by adenylylsulfate kinase: KF707C_39280; bifunctional enzyme CysN/CysC: KF707C_9750.
3. 3'-Phosphoadenylyl sulfate => Sulfite. Thioredoxin + 3'-Phosphoadenylyl sulfate <=> Thioredoxin disulfide + Sulfite + Adenosine 3',5'-bisphosphate (R02021, EC 1.8.4.8). Catalysed by phosphoadenosine phosphosulfate reductase: KF707C_30830.
4. Sulfite <=> Hydrogen sulfide. Hydrogen sulfide + 3 NADP+ + 3 H2O <=> Sulfite + 3 NADPH + 3 H+ (R00858, EC 1.8.1.2). Catalysed by sulfite reductase (NADPH) flavoprotein alpha-component: KF707C_29500, KF707C_32320, KF707C_9160; sulfite reductase (NADPH) hemoprotein beta-component: KF707C_20430, KF707C_8170.

## Cysteine biosynthesis, serine => cysteine (module M00021, complete in this genome)
1. L-Serine => O-Acetyl-L-serine. L-Serine + Acetyl-CoA <=> O-Acetyl-L-serine + CoA (R00586, EC 2.3.1.30). Catalysed by serine O-acetyltransferase: KF707C_10570, KF707C_26020.
2. O-Acetyl-L-serine + Hydrogen sulfide => L-Cysteine. O-Acetyl-L-serine + Hydrogen sulfide <=> L-Cysteine + Acetate (R00897, EC 2.5.1.47). Catalysed by cysteine synthase: KF707C_36920, KF707C_45960.

## Dimethylsulfoniopropionate (DMSP) degradation, demethylation pathway, DMSP => methanethiol (module M00990, partly present)
1. S,S-Dimethyl-beta-propiothetin => 3-(Methylthio)propanoate. Reaction R10333. No gene is listed for this step.
2. 3-(Methylthio)propanoate => 3-(Methylthio)propanoyl-CoA. ATP + 3-(Methylthio)propanoate + CoA <=> AMP + Diphosphate + 3-(Methylthio)propanoyl-CoA (R10820, EC 6.2.1.44). Catalysed by 3-(methylthio)propionyl---CoA ligase: KF707C_16440, KF707C_29720, KF707C_38380.
3. 3-(Methylthio)propanoyl-CoA => 3-(Methylthio)acryloyl-CoA. 3-(Methylthio)propanoyl-CoA + Acceptor <=> 3-(Methylthio)acryloyl-CoA + Reduced acceptor (R11130, EC 1.3.99.41). Catalysed by 3-(methylsulfanyl)propanoyl-CoA dehydrogenase: KF707C_32510, KF707C_4380, KF707C_4400, KF707C_4410, KF707C_54220.
4. 3-(Methylthio)acryloyl-CoA => Methanethiol + Acetaldehyde. Reaction R10936. No gene is listed for this step.

## Further reactions
* Thiosulfate => Sulfate. Thiosulfate + 5 H2O + 8 Ferricytochrome c <=> 2 Sulfate + 8 Ferrocytochrome c + 10 H+ (R10151). Catalysed by sulfur-oxidizing protein SoxY: KF707C_28780.
* Hydrogen sulfide => Sulfur. Hydrogen sulfide + 2 Ferricytochrome c <=> Sulfur + 2 Ferrocytochrome c + 2 H+ (R09499, EC 1.8.2.3). Catalysed by sulfide dehydrogenase [flavocytochrome c] flavoprotein chain: KF707C_21980.
* 3'-Phosphoadenylyl sulfate => Adenylyl sulfate. 3'-Phosphoadenylyl sulfate + H2O <=> Adenylyl sulfate + Orthophosphate (R00508, EC 3.1.3.7). Catalysed by 3'(2'), 5'-bisphosphate nucleotidase: KF707C_54100.
* O-Succinyl-L-homoserine + Hydrogen sulfide => Succinate + L-Homocysteine. O-Succinyl-L-homoserine + Hydrogen sulfide <=> L-Homocysteine + Succinate (R01288, EC 2.5.1.48, 2.5.1.-). Catalysed by cystathionine gamma-synthase: KF707C_40740; O-succinylhomoserine sulfhydrylase: KF707C_35480.
* Methanethiol => Dimethyl sulfide. S-Adenosyl-L-methionine + Methanethiol <=> S-Adenosyl-L-homocysteine + Dimethyl sulfide (R11546, EC 2.1.1.334). Catalysed by methanethiol S-methyltransferase: KF707C_33770.
* Thiosulfate => Sulfite. Thiosulfate + Cyanide ion <=> Sulfite + Thiocyanate (R01931, EC 2.8.1.1). Catalysed by thiosulfate/3-mercaptopyruvate sulfurtransferase: KF707C_38680, KF707C_52110; thiosulfate sulfurtransferase: KF707C_5000; thiosulfate sulfurtransferase: KF707C_32970, KF707C_33300.
* L-Homoserine => O-Succinyl-L-homoserine. Succinyl-CoA + L-Homoserine <=> CoA + O-Succinyl-L-homoserine (R01777, EC 2.3.1.46). Catalysed by homoserine O-acetyltransferase/O-succinyltransferase: KF707C_2580.
* Taurine => Sulfite. Taurine + 2-Oxoglutarate + Oxygen <=> Sulfite + Aminoacetaldehyde + Succinate + CO2 (R05320, EC 1.14.11.17). Catalysed by taurine dioxygenase: KF707C_32960.
* Alkanesulfonate => Sulfite. Alkanesulfonate + Reduced FMN + Oxygen <=> Aldehyde + FMN + Sulfite + H2O (R07210, EC 1.14.14.5). Catalysed by FMN reductase: KF707C_32760; alkanesulfonate monooxygenase: KF707C_32740.
* Methanesulfonic acid => Sulfite. Methanesulfonic acid + Reduced FMN + Oxygen <=> FMN + Sulfite + H2O + Formaldehyde (R10206, EC 1.14.14.34, 1.14.14.5). Catalysed by FMN reductase: KF707C_32760; alkanesulfonate monooxygenase: KF707C_32740.

## Other genes on the map
* KF707C_1330: sulfate and thiosulfate import ATP-binding protein CysA [K02045; EC 7.3.2.3]
* KF707C_32920: sulfate and thiosulfate import ATP-binding protein CysA [K02045; EC 7.3.2.3]
* KF707C_32780: sulfate-binding protein Sbp [K02048]
* KF707C_32940: taurine transport ATP-binding protein TauB [K10831; EC 7.6.2.7]
* KF707C_32930: taurine-binding periplasmic protein TauA [K15551]
* KF707C_22720: taurine transport ATP-binding protein TauB [K15555; EC 7.6.2.14]
* KF707C_32640: ABC transporter related [K15555; EC 7.6.2.14]
* KF707C_32720: alkanesulfonates ABC transporter ATP-binding protein [K15555; EC 7.6.2.14]
* KF707C_32800: alkanesulfonates ABC transporter ATP-binding protein [K15555; EC 7.6.2.14]
* KF707C_1360: sulfate and thiosulfate binding protein CysP [K23163]
* KF707C_32890: sulfate and thiosulfate binding protein CysP [K23163]

## Modules complete in this genome
* Cysteine biosynthesis, serine => cysteine (M00021)
* Assimilatory sulfate reduction, sulfate => H2S (M00176)
